IMP biosynthesis via de novo pathway in Hansenula ciferrii

Class: Purine metabolism. Proteins placed by automatic annotation (unreviewed entries).

Sub-pathway: 5-amino-1-(5-phospho-D-ribosyl)imidazole from N(2)-formyl-N(1)-(5-phospho-D-ribosyl)glycinamide
Step 1 of 2: phosphoribosylformylglycinamidine synthase (EC 6.3.5.3). Genes: BN7_280 (K0KCX6)
  N(2)-formyl-N(1)-(5-phospho-beta-D-ribosyl)glycinamide + L-glutamine + ATP + H2O = 2-formamido-N(1)-(5-O-phospho-beta-D-ribosyl)acetamidine + L-glutamate + ADP + phosphate + H(+) [RHEA:17129]
Step 2 of 2: phosphoribosylformylglycinamidine cyclo-ligase (EC 6.3.3.1); phosphoribosylamine--glycine ligase (EC 6.3.4.13). Genes: BN7_3718 (K0KG75)
  2-formamido-N(1)-(5-O-phospho-beta-D-ribosyl)acetamidine + ATP = 5-amino-1-(5-phospho-beta-D-ribosyl)imidazole + ADP + phosphate + H(+) [RHEA:23032]
  5-phospho-beta-D-ribosylamine + glycine + ATP = N(1)-(5-phospho-beta-D-ribosyl)glycinamide + ADP + phosphate + H(+) [RHEA:17453]

Sub-pathway: 5-amino-1-(5-phospho-D-ribosyl)imidazole-4-carboxylate from 5-amino-1-(5-phospho-D-ribosyl)imidazole (carboxylase route)
Step 1 of 1: phosphoribosylaminoimidazole carboxylase (EC 4.1.1.21). Genes: ADE2 (BN7_1105, K0KJ97)
  5-amino-1-(5-phospho-D-ribosyl)imidazole-4-carboxylate + H(+) = 5-amino-1-(5-phospho-beta-D-ribosyl)imidazole + CO2 [RHEA:10792]

Sub-pathway: 5-amino-1-(5-phospho-D-ribosyl)imidazole-4-carboxamide from 5-amino-1-(5-phospho-D-ribosyl)imidazole-4-carboxylate
Step 2 of 2: adenylosuccinate lyase (EC 4.3.2.2). Genes: BN7_6100 (K0KWU1)
  N(6)-(1,2-dicarboxyethyl)-AMP = fumarate + AMP [RHEA:16853]
  (2S)-2-[5-amino-1-(5-phospho-beta-D-ribosyl)imidazole-4-carboxamido]succinate = 5-amino-1-(5-phospho-beta-D-ribosyl)imidazole-4-carboxamide + fumarate [RHEA:23920]

Sub-pathway: IMP from 5-formamido-1-(5-phospho-D-ribosyl)imidazole-4-carboxamide
Step 1 of 1: IMP cyclohydrolase (EC 3.5.4.10); phosphoribosylaminoimidazolecarboxamide formyltransferase (EC 2.1.2.3). Genes: BN7_3462 (K0KNZ6)
  IMP + H2O = 5-formamido-1-(5-phospho-D-ribosyl)imidazole-4-carboxamide [RHEA:18445]
  (6R)-10-formyltetrahydrofolate + 5-amino-1-(5-phospho-beta-D-ribosyl)imidazole-4-carboxamide = 5-formamido-1-(5-phospho-D-ribosyl)imidazole-4-carboxamide + (6S)-5,6,7,8-tetrahydrofolate [RHEA:22192]

Sub-pathway: N(1)-(5-phospho-D-ribosyl)glycinamide from 5-phospho-alpha-D-ribose 1-diphosphate
Step 1 of 2: amidophosphoribosyltransferase (EC 2.4.2.14). Genes: ADE4 (BN7_6372, K0L066)
  5-phospho-beta-D-ribosylamine + L-glutamate + diphosphate = 5-phospho-alpha-D-ribose 1-diphosphate + L-glutamine + H2O [RHEA:14905]

Not placed at a step:
Other members. Genes: BN7_1103 (K0KHA6)
